MapMan bin: secondary metabolism > wax;secondary metabolism > isoprenoids;lipid metabolism
Species: Chlamydomonas reinhardtii
Database: MapMan bin assignment (MapMan 3, JGI v5.5)
Parent bin: secondary metabolism > wax;secondary metabolism
Child terms with annotated genes: secondary metabolism > wax;secondary metabolism > isoprenoids;lipid metabolism > FA synthesis and FA elongation (2)

secondary metabolism > wax;secondary metabolism > isoprenoids;lipid metabolism > FA synthesis and FA elongation (2):
CHLRE_04g228150v5 CHLRE_07g319600v5
